Hydrogen sulfide biosynthesis in Nocardiopsis mwathae

Class: Sulfur metabolism. Proteins placed by automatic annotation (unreviewed entries).

Sub-pathway: sulfite from sulfate
Step 2 of 3: adenylyl-sulfate kinase (EC 2.7.1.25). Genes: cysC (HNR23_003556, A0A7X0D795)
  adenosine 5'-phosphosulfate + ATP = 3'-phosphoadenylyl sulfate + ADP + H(+) [RHEA:24152]
